FAD biosynthesis in Olleya aquimaris

Class: Cofactor biosynthesis. Proteins placed by automatic annotation (unreviewed entries).

Sub-pathway: FAD from FMN
Step 1 of 1: FAD synthase (EC 2.7.7.2); riboflavin kinase (EC 2.7.1.26). Genes: LY08_01354 (A0A327RDC0)
  FMN + ATP + H(+) = FAD + diphosphate [RHEA:17237]
  riboflavin + ATP = FMN + ADP + H(+) [RHEA:14357]
